# Bacterial chemotaxis - Rhodocyclaceae bacterium Thauera-like
KEGG pathway rbh02030
Organism: Rhodocyclaceae bacterium Thauera-like (Prokaryotes > Bacteria > Betaproteobacteria > unclassified Rhodocyclaceae)
Projected from a reference pathway through KEGG orthologs, so not all of it need apply to this organism.
Class: Cellular Processes > Cell motility

Chemotaxis is the process by which cells sense chemical gradients in their environment and then move towards more favorable conditions. In chemotaxis, events at the receptors control autophosphorylation of the CheA histidine kinase, and the phosphohistidine is the substrate for the response regulator CheY, which catalyzes the transfer of the phosphoryl group to a conserved aspartate. The resulting CheY-P can interact with the switch mechanism in the motor. This interaction causes a change in behavior, such as in direction or speed of rotation of flagella.

## Interactions and regulation (reference wiring, genes placed by orthology)
* B4966_06355 [cheA]/B4966_01620 [cheA] activates B4966_01635 [cheY] group (B4966_01635 [cheY], B4966_06350 [cheY], B4966_06385 [cheY], B4966_07115 [cheY]), B4966_06370 [cheB]/B4966_01590 [cheB]/B4966_14240 [cheBR] and B4966_06375 [cheV]/B4966_06380 [cheV] by phosphorylation.
* B4966_06370 [cheB]/B4966_01590 [cheB]/B4966_14240 [cheBR] activates and inhibits B4966_03350 [mcp] group (B4966_03350 [mcp], B4966_05470 [mcp], B4966_14235 [mcp], B4966_05530 [mcp], B4966_00095 [mcp], B4966_06215 [mcp], B4966_06265 [mcp], B4966_06360 [mcp], B4966_01990 [mcp], B4966_01605 [mcp], B4966_01615 [mcp], B4966_01630 [mcp], B4966_00985 [mcp]) and B4966_08085 [aer] by demethylation.
* B4966_08085 [aer] activates the complex of B4966_01610 [cheW] + B4966_06355 [cheA]/B4966_01620 [cheA].
* B4966_03350 [mcp] group activates the complex of B4966_01610 [cheW] + B4966_06355 [cheA]/B4966_01620 [cheA].
* B4966_01635 [cheY] group acts indirectly on the complex of B4966_09720 [fliN] + B4966_09715 [fliM] + B4966_09685 [fliG].
* The complex of B4966_09720 [fliN] + B4966_09715 [fliM] + B4966_09685 [fliG] acts indirectly on the complex of motC/B4966_06340 [motA] + B4966_03995 [motB]/B4966_06345 [motB].
* B4966_01595 [cheD]/B4966_03255 [cheD] activates B4966_03350 [mcp] group and B4966_08085 [aer].
* B4966_06365 [cheR]/B4966_01600 [cheR]/B4966_14240 [cheBR] activates and inhibits B4966_03350 [mcp] group and B4966_08085 [aer] by methylation.
* B4966_06390 [cheZ] inhibits B4966_01635 [cheY] group by dephosphorylation.
* B4966_09720 [fliN] inhibits B4966_01635 [cheY] group by dephosphorylation.

## Genes
* B4966_03350: hypothetical protein [K03406]
* B4966_05470: methyl-accepting chemotaxis protein [K03406]
* B4966_14235: chemotaxis protein [K03406]
* B4966_05530: hypothetical protein [K03406]
* B4966_00095: chemotaxis protein [K03406]
* B4966_06215: hypothetical protein [K03406]
* B4966_06265: hypothetical protein [K03406]
* B4966_06360: citrate chemoreceptor protein [K03406]
* B4966_01990: hypothetical protein [K03406]
* B4966_01605: hypothetical protein [K03406]
* B4966_01615: methyl-accepting chemotaxis protein [K03406]
* B4966_01630: chemotaxis protein [K03406]
* B4966_00985: hypothetical protein [K03406]
* B4966_08085: hypothetical protein [K03776]
* B4966_06355: hypothetical protein [K03407; EC 2.7.13.3]
* B4966_01620: chemotaxis protein CheA [K03407; EC 2.7.13.3]
* B4966_01610: chemotaxis protein CheW [K03408]
* B4966_01635: two-component system sensor histidine kinase/response regulator [K03413]
* B4966_06350: response regulator [K03413]
* B4966_06385: two-component system response regulator [K03413]
* B4966_07115: response regulator [K03413]
* B4966_06390: protein phosphatase CheZ [K03414]
* B4966_06370: chemotaxis response regulator protein-glutamate methylesterase [K03412; EC 3.1.1.61, 3.5.1.44]
* B4966_01590: chemotaxis response regulator protein-glutamate methylesterase [K03412; EC 3.1.1.61, 3.5.1.44]
* B4966_14240: hypothetical protein [K13924; EC 2.1.1.80, 3.1.1.61]
* B4966_06375: fused signal transduction protein/response regulator [K03415]
* B4966_06380: fused signal transduction protein/response regulator [K03415]
* B4966_01595: chemotaxis protein CheD [K03411; EC 3.5.1.44]
* B4966_03255: chemotaxis protein CheD [K03411; EC 3.5.1.44]
* B4966_06365: chemotaxis protein CheR [K00575; EC 2.1.1.80]
* B4966_01600: SAM-dependent methyltransferase [K00575; EC 2.1.1.80]
* B4966_09685: flagellar motor switch protein FliG [K02410]
* B4966_09715: flagellar motor switch protein FliM [K02416]
* B4966_09720: flagellar motor switch protein FliN [K02417]
* motC (B4966_03990): flagellar motor protein [K02556]
* B4966_06340: flagellar motor stator protein MotA [K02556]
* B4966_03995: flagellar motor protein MotD [K02557]
* B4966_06345: flagellar motor protein MotB [K02557]
